One subsystem of EMBL GEMs Verminephrobacter aporrectodeae subsp tuberculatae At4, a genome-scale metabolic model of Verminephrobacter aporrectodeae subsp tuberculatae At4: 4 reactions and 4 genes.
The model file names no subsystems; reactions are grouped by the subsystem or pathway that their identifiers have in BiGG, VMH, KEGG or MetaCyc, so a group may be only a fragment of its pathway.

- Dihydroxyacetone phosphate → Methylglyoxal + Phosphate in the cytosol. Methylglyoxal synthase (EC 4.2.3.3), spontaneous (no gene).
- H+ + Methylglyoxal + NADPH → Acetol + NADP+ in the cytosol. Aldose reductase (methylglyoxal) (EC 1.1.1.-), encoded by WP_081479849.1.
- Reduced glutathione + Methylglyoxal → (R)-S-Lactoylglutathione in the cytosol. Lactoylglutathione lyase (EC 4.4.1.5), encoded by WP_010100827.1.
- H2O + (R)-S-Lactoylglutathione → Reduced glutathione + H+ + D-Lactate in the cytosol. Hydroxyacylglutathione hydrolase (EC 3.1.2.6), encoded by WP_010101674.1 or WP_010109518.1.

Subsystem: Methylglyoxal Metabolism